Organism: Oryza alta
Source: MapMan bin assignment (PLAZA 5.0)

QE/qZ-type (16):
GWHGAZTO026121, GWHGAZTO046484, GWHGAZTO079503, GWHGAZTO046480, GWHGAZTO029813, GWHGAZTO046229, GWHGAZTO078836, GWHGAZTO093385, GWHGAZTO046483, GWHGAZTO029155, GWHGAZTO093384, GWHGAZTO047218, GWHGAZTO076065, GWHGAZTO093936, GWHGAZTO006176, GWHGAZTO046485

QH-type antenna (6):
GWHGAZTO023692 GWHGAZTO024073 GWHGAZTO031566 GWHGAZTO045588 GWHGAZTO073872 GWHGAZTO074246

MapMan bin: Photosynthesis > photophosphorylation > photosystem II > photosynthetic acclimation > non-photochemical quenching (NPQ)
Identifier: 1.1.1.5.3
Parent bin: Photosynthesis > photophosphorylation > photosystem II > photosynthetic acclimation
Child terms with annotated genes: Photosynthesis > photophosphorylation > photosystem II > photosynthetic acclimation > non-photochemical quenching (NPQ) > qE/qZ-type quenching (16); Photosynthesis > photophosphorylation > photosystem II > photosynthetic acclimation > non-photochemical quenching (NPQ) > qH-type antenna quenching (6)
